Pathway: Toll-like receptor signaling pathway - Citrus sinensis (Valencia orange)
KEGG pathway cit04620
Organism: Citrus sinensis (Valencia orange) (Eukaryotes > Plants > Eudicots > Rue family)
Projected from a reference pathway through KEGG orthologs, so not all of it need apply to this organism.
Class: Organismal Systems > Immune system

## Interactions and regulation (reference wiring, genes placed by orthology)
- 102625904 [MAP2K1] phosphorylates 102609140 [ERK].

## Genes
- 102608610: putative BPI/LBP family protein At1g04970 [K05399]
- 102628883: putative BPI/LBP family protein At1g04970 [K05399]
- 102606697: rac-like GTP-binding protein RHO1 [K04392]
- 102608421: rac-like GTP-binding protein ARAC8 isoform X1 [K04392]
- 102612652: rac-like GTP-binding protein 5 [K04392]
- 102618289: rac-like GTP-binding protein RAC2 [K04392]
- 102625805: rac-like GTP-binding protein ARAC7 [K04392]
- 102626063: rac-like GTP-binding protein RAC13 [K04392]
- 102630577: rac-like GTP-binding protein RAC1 [K04392]
- 102625904: mitogen-activated protein kinase kinase 6 isoform X1 [K04368; EC 2.7.12.2]
- 102609140: mitogen-activated protein kinase 13-like [K04371; EC 2.7.11.24]
